Glycine betaine biosynthesis III

Organism: Cynara cardunculus var. scolymus
Source: Plant Reactome R-CCD-1119579

Inferred computationally, by protein orthology, from the curated rice pathway; names of forms and residue numbers follow that pathway's proteins.

Parent pathway: Amino acid biosynthesis

Steps:

(1) betaine-aldehyde dehydrogenase
Reaction: BETALD + NAD+ + H2O -> BET + NADH
Compartment: chloroplast
Enzyme or catalyst: Homologues of BADH2, betaine-aldehyde dehydrogenase (NAD+) activity (EC 1.2.1.8)
Where:
  BETALD = betaine aldehyde
  BET = glycine betaine
  Homologues of BADH2 = any of Ccrd_015297, Ccrd_022873

Members (2): Ccrd_015297, Ccrd_022873